Pathway: Citrate cycle (TCA cycle) - Paraburkholderia fungorum
KEGG pathway bfn00020
Organism: Paraburkholderia fungorum (Prokaryotes > Bacteria > Betaproteobacteria > Paraburkholderia)
The steps and any description are KEGG's general ones. This genome's genes are matched to them by orthology.
Class: Metabolism > Carbohydrate metabolism

The citrate cycle (TCA cycle, Krebs cycle) is an important aerobic pathway for the final steps of the oxidation of carbohydrates and fatty acids. The cycle starts with acetyl-CoA, the activated form of acetate, derived from glycolysis and pyruvate oxidation for carbohydrates and from beta oxidation of fatty acids. The two-carbon acetyl group in acetyl-CoA is transferred to the four-carbon compound of oxaloacetate to form the six-carbon compound of citrate. In a series of reactions two carbons in citrate are oxidized to CO2 and the reaction pathway supplies NADH for use in the oxidative phosphorylation and other metabolic processes. The pathway also supplies important precursor metabolites including 2-oxoglutarate. At the end of the cycle the remaining four-carbon part is transformed back to oxaloacetate. According to the genome sequence data, many organisms seem to lack genes for the full cycle, but contain genes for specific segments.

[Citrate cycle (TCA cycle, Krebs cycle) (module M00009, complete in this genome)]
Step 1: Acetyl-CoA + Oxaloacetate <=> Citrate. Citrate + CoA <=> Acetyl-CoA + H2O + Oxaloacetate (R00351, EC 2.3.3.1, 2.3.3.5). Catalysed by citrate synthase: OI25_2241, OI25_3022, gltA (OI25_5307), gltA (OI25_6901); 2-methylcitrate synthase: OI25_4746, OI25_5316.
Step 2: Citrate <=> Isocitrate. Citrate <=> cis-Aconitate + H2O (R01325, EC 4.2.1.3). Catalysed by aconitate hydratase: acnA (OI25_5319), acnA (OI25_6093). Then: Isocitrate <=> cis-Aconitate + H2O (R01900, EC 4.2.1.3). Catalysed by aconitate hydratase: acnA. Alternatively: Citrate <=> Isocitrate (R01324, EC 4.2.1.3). Catalysed by aconitate hydratase: acnA.
Step 3: Isocitrate => 2-Oxoglutarate. Isocitrate + NADP+ <=> Oxalosuccinate + NADPH + H+ (R01899, EC 1.1.1.42). Catalysed by isocitrate dehydrogenase: icd (OI25_2256), OI25_6239. Then: Oxalosuccinate <=> 2-Oxoglutarate + CO2 (R00268, EC 1.1.1.42). Catalysed by isocitrate dehydrogenase: icd, OI25_6239. Alternatively: Isocitrate + NADP+ <=> 2-Oxoglutarate + CO2 + NADPH + H+ (R00267, EC 1.1.1.42). Catalysed by isocitrate dehydrogenase: icd, OI25_6239.
Step 4: 2-Oxoglutarate + Enzyme N6-(lipoyl)lysine => [Dihydrolipoyllysine-residue succinyltransferase] S-succinyldihydrolipoyllysine. 2-Oxoglutarate + Thiamin diphosphate <=> 3-Carboxy-1-hydroxypropyl-ThPP + CO2 (R00621, EC 1.2.4.2). Catalysed by 2-oxoglutarate dehydrogenase E1 component: sucA (OI25_8). Then: 3-Carboxy-1-hydroxypropyl-ThPP + Enzyme N6-(lipoyl)lysine <=> [Dihydrolipoyllysine-residue succinyltransferase] S-succinyldihydrolipoyllysine + Thiamin diphosphate (R03316, EC 1.2.4.2). Catalysed by 2-oxoglutarate dehydrogenase E1 component: sucA. Alternatively: 2-Oxoglutarate + Enzyme N6-(lipoyl)lysine <=> [Dihydrolipoyllysine-residue succinyltransferase] S-succinyldihydrolipoyllysine + CO2 (R01700, EC 1.2.4.2). Catalysed by 2-oxoglutarate dehydrogenase E1 component: sucA.
Step 5: [Dihydrolipoyllysine-residue succinyltransferase] S-succinyldihydrolipoyllysine <=> Succinyl-CoA + Enzyme N6-(dihydrolipoyl)lysine. Succinyl-CoA + Enzyme N6-(dihydrolipoyl)lysine <=> CoA + [Dihydrolipoyllysine-residue succinyltransferase] S-succinyldihydrolipoyllysine (R02570, EC 2.3.1.61). Catalysed by 2-oxoglutarate dehydrogenase E2 component (dihydrolipoamide succinyltransferase): sucB (OI25_7).
Step 6: Enzyme N6-(dihydrolipoyl)lysine <=> Enzyme N6-(lipoyl)lysine. Enzyme N6-(dihydrolipoyl)lysine + NAD+ <=> Enzyme N6-(lipoyl)lysine + NADH + H+ (R07618, EC 1.8.1.4). Catalysed by dihydrolipoyl dehydrogenase: lpdA (OI25_2839), lpdA (OI25_6).
Step 7: Succinyl-CoA <=> Succinate. ATP + Succinate + CoA <=> ADP + Orthophosphate + Succinyl-CoA (R00405, EC 6.2.1.5). Catalysed by succinyl-CoA synthetase alpha subunit: sucD (OI25_2127); succinyl-CoA synthetase beta subunit: sucC (OI25_2126). Alternatively: Succinyl-CoA + Acetate <=> Acetyl-CoA + Succinate (R10343, EC 2.8.3.18). Catalysed by succinyl-CoA:acetate CoA-transferase: OI25_4317.
Step 8: Succinate <=> Fumarate. Quinone + Succinate <=> Hydroquinone + Fumarate (R02164, EC 1.3.5.1). Catalysed by succinate dehydrogenase flavoprotein subunit: sdhA (OI25_5310); succinate dehydrogenase iron-sulfur subunit: OI25_5309, OI25_7447; succinate dehydrogenase cytochrome b subunit: sdhC (OI25_5312); succinate dehydrogenase membrane anchor subunit: sdhD (OI25_5311).
Step 9: Fumarate <=> (S)-Malate. (S)-Malate <=> Fumarate + H2O (R01082, EC 4.2.1.2). Catalysed by fumarate hydratase, class I: OI25_359; fumarate hydratase, class II: fumC (OI25_2473).
Step 10: (S)-Malate <=> Oxaloacetate. (S)-Malate + NAD+ <=> Oxaloacetate + NADH + H+ (R00342, EC 1.1.1.37). Catalysed by malate dehydrogenase: mdh (OI25_5314), mdh (OI25_7902).

[Pyruvate oxidation, pyruvate => acetyl-CoA (module M00307, complete in this genome)]
Step 1: Pyruvate + Thiamin diphosphate => 2-(alpha-Hydroxyethyl)thiamine diphosphate. Pyruvate + Thiamin diphosphate <=> 2-(alpha-Hydroxyethyl)thiamine diphosphate + CO2 (R00014, EC 1.2.4.1). Catalysed by pyruvate dehydrogenase E1 component: aceE (OI25_2837).
Step 2: 2-(alpha-Hydroxyethyl)thiamine diphosphate + Enzyme N6-(lipoyl)lysine <=> [Dihydrolipoyllysine-residue acetyltransferase] S-acetyldihydrolipoyllysine + Thiamin diphosphate (R03270, EC 1.2.4.1). Catalysed by pyruvate dehydrogenase E1 component: aceE.
Step 3: [Dihydrolipoyllysine-residue acetyltransferase] S-acetyldihydrolipoyllysine <=> Acetyl-CoA + Enzyme N6-(dihydrolipoyl)lysine. Acetyl-CoA + Enzyme N6-(dihydrolipoyl)lysine <=> CoA + [Dihydrolipoyllysine-residue acetyltransferase] S-acetyldihydrolipoyllysine (R02569, EC 2.3.1.12). Catalysed by pyruvate dehydrogenase E2 component (dihydrolipoyllysine-residue acetyltransferase): aceF (OI25_2838).
Alternative to steps 1-3: Pyruvate => Acetyl-CoA. Pyruvate + CoA + NAD+ <=> Acetyl-CoA + CO2 + NADH + H+ (R00209, EC 1.2.1.104). Catalysed by pyruvate dehydrogenase E1 component: aceE; dihydrolipoyl dehydrogenase: lpdA; pyruvate dehydrogenase E2 component (dihydrolipoyllysine-residue acetyltransferase): aceF.
Step 4: Enzyme N6-(dihydrolipoyl)lysine <=> Enzyme N6-(lipoyl)lysine. Reaction R07618 (lpdA), as in step 6 of module M00009.

[Further reactions]
Oxaloacetate => Phosphoenolpyruvate. GTP + Oxaloacetate <=> GDP + Phosphoenolpyruvate + CO2 (R00431, EC 4.1.1.32). Catalysed by phosphoenolpyruvate carboxykinase (GTP): OI25_1393.
Oxaloacetate => Phosphoenolpyruvate. ITP + Oxaloacetate <=> IDP + Phosphoenolpyruvate + CO2 (R00726, EC 4.1.1.32). Catalysed by phosphoenolpyruvate carboxykinase (GTP): OI25_1393.

[Compounds on the reference map, across all species]
Pyruvate; Acetyl-CoA; 2-Oxoglutarate; Oxaloacetate; Succinate; Thiamin diphosphate; Phosphoenolpyruvate; Succinyl-CoA; Fumarate; (S)-Malate; Citrate; Isocitrate; cis-Aconitate; 2-(alpha-Hydroxyethyl)thiamine diphosphate; Oxalosuccinate; 3-Carboxy-1-hydroxypropyl-ThPP; Enzyme N6-(lipoyl)lysine; Enzyme N6-(dihydrolipoyl)lysine; [Dihydrolipoyllysine-residue succinyltransferase] S-succinyldihydrolipoyllysine; [Dihydrolipoyllysine-residue acetyltransferase] S-acetyldihydrolipoyllysine

[Modules complete in this genome]
Citrate cycle, first carbon oxidation, oxaloacetate => 2-oxoglutarate (M00010)
Citrate cycle, second carbon oxidation, 2-oxoglutarate => oxaloacetate (M00011)
Gluconeogenesis, oxaloacetate => fructose-6P (M00003)
Citrate cycle (TCA cycle, Krebs cycle) (M00009)
Pyruvate oxidation, pyruvate => acetyl-CoA (M00307)
Methylcitrate cycle (M00982)

[Related pathways]
Glycolysis / Gluconeogenesis; Ascorbate and aldarate metabolism; Fatty acid biosynthesis; Fatty acid degradation; Oxidative phosphorylation; Arginine biosynthesis; Alanine, aspartate and glutamate metabolism; Valine, leucine and isoleucine degradation; Tyrosine metabolism; D-Amino acid metabolism; Glyoxylate and dicarboxylate metabolism
